Organism: Bradyrhizobium cytisi. Proteins placed by automatic annotation (unreviewed entries).

Member: thymidylate synthase (EC 2.1.1.45). Genes: thyA (FXB38_28090, A0A5S4WDB2)
  dUMP + (6R)-5,10-methylene-5,6,7,8-tetrahydrofolate = 7,8-dihydrofolate + dTMP [RHEA:12104]

Pathway: dTTP biosynthesis (pyrimidine metabolism) in Bradyrhizobium cytisi.
